Tyrosine, Tryptophan, and Phenylalanine Metabolism in Sulfurihydrogenibium yellowstonense SS 5
Subsystem of EMBL GEMs Sulfurihydrogenibium yellowstonense SS 5, a genome-scale metabolic model of Sulfurihydrogenibium yellowstonense SS 5. It holds 19 reactions and 16 genes.
The model file names no subsystems; reactions are grouped by the subsystem or pathway that their identifiers have in BiGG, VMH, KEGG or MetaCyc, so a group may be only a fragment of its pathway.

1. 3-deoxy-D-arabino-heptulosonate 7-phosphate synthetase (DDPA), EC 2.5.1.54
   D-Erythrose 4-phosphate + H2O + Phosphoenolpyruvate => 2-Dehydro-3-deoxy-D-arabino-heptonate 7-phosphate + Phosphate  (cytosol)

2. 3-dehydroquinate synthase (DHQS), EC 4.2.3.4
   2-Dehydro-3-deoxy-D-arabino-heptonate 7-phosphate => 3-Dehydroquinate + Phosphate  (cytosol)
   Genes: WP_007546615.1

3. 3-dehydroquinate dehydratase, irreversible (DHQTi), EC 4.2.1.10
   3-Dehydroquinate => 3-Dehydroshikimate + H2O  (cytosol)
   Genes: WP_007547817.1

4. Shikimate dehydrogenase (SHK3Dr), EC 1.1.1.282
   3-Dehydroshikimate + H+ + NADPH <=> NADP+ + Shikimate  (cytosol)
   Genes: WP_007547326.1

5. Shikimate kinase (SHKK), EC 2.7.1.71
   ATP + Shikimate => ADP + H+ + Shikimate 5-phosphate  (cytosol)
   Genes: WP_007546615.1

6. 3-phosphoshikimate 1-carboxyvinyltransferase (PSCVT), EC 2.5.1.19
   Phosphoenolpyruvate + Shikimate 5-phosphate <=> 5-O-(1-Carboxyvinyl)-3-phosphoshikimate + Phosphate  (cytosol)
   Genes: WP_007546060.1 or WP_007546730.1

7. Chorismate synthase (CHORS), EC 4.2.3.5
   5-O-(1-Carboxyvinyl)-3-phosphoshikimate => Chorismate + Phosphate  (cytosol)
   Genes: WP_007547654.1

8. Anthranilate synthase (ANS), EC 4.1.3.27
   Chorismate + L-Glutamine => Anthranilate + L-Glutamate + H+ + Pyruvate  (cytosol)
   Genes: WP_007545675.1

9. Anthranilate phosphoribosyltransferase (ANPRT), EC 2.4.2.18
   Anthranilate + 5-Phospho-alpha-D-ribose 1-diphosphate => Diphosphate + N-(5-Phospho-D-ribosyl)anthranilate  (cytosol)
   Genes: WP_007545675.1 or WP_007546592.1

10. Phosphoribosylanthranilate isomerase (irreversible) (PRAIi), EC 5.3.1.24
   N-(5-Phospho-D-ribosyl)anthranilate => 1-(2-Carboxyphenylamino)-1-deoxy-D-ribulose 5-phosphate  (cytosol)
   Genes: WP_007546418.1

11. Indole-3-glycerol-phosphate synthase (IGPS), EC 4.1.1.48
   1-(2-Carboxyphenylamino)-1-deoxy-D-ribulose 5-phosphate + H+ => C'-(3-Indolyl)-glycerol 3-phosphate + CO2 + H2O  (cytosol)
   Genes: WP_007545625.1

12. Tryptophan synthase (indoleglycerol phosphate) (TRPS1), EC 4.2.1.20
   C'-(3-Indolyl)-glycerol 3-phosphate + L-Serine => Glyceraldehyde 3-phosphate + H2O + L-Tryptophan  (cytosol)
   Genes: WP_007545552.1 or (WP_007545552.1 and WP_007547675.1)

13. Tryptophan synthase (indoleglycerol phosphate) (TRPS3), EC 4.2.1.20
   C'-(3-Indolyl)-glycerol 3-phosphate => Glyceraldehyde 3-phosphate + Indole  (cytosol)
   Genes: WP_007545552.1

14. Tryptophan synthase (indole) (TRPS2), EC 4.2.1.20
   Indole + L-Serine => H2O + L-Tryptophan  (cytosol)
   Genes: WP_007547675.1

15. Phenylalanine transaminase (PHETA1), EC 2.6.1.9
   2-Oxoglutarate + L-Phenylalanine <=> L-Glutamate + Phenylpyruvate  (cytosol)
   Genes: WP_007546939.1 or WP_007547090.1 or WP_007547566.1

16. Tyrosine transaminase (TYRTA), EC 2.6.1.1, 2.6.1.5, 2.6.1.57
   2-Oxoglutarate + L-Tyrosine <=> 3-(4-Hydroxyphenyl)pyruvate + L-Glutamate  (cytosol)
   Genes: WP_007547090.1 or WP_007547566.1

17. Chorismate mutase (CHORM), EC 5.4.99.5
   Chorismate => Prephenate  (cytosol)
   Genes: WP_007546517.1

18. Prephenate dehydrogenase (PPND), EC 1.3.1.12
   NAD+ + Prephenate => 3-(4-Hydroxyphenyl)pyruvate + CO2 + NADH  (cytosol)
   Genes: WP_007546060.1

19. Prephenate dehydratase (PPNDH), EC 4.2.1.91
   H+ + Prephenate => CO2 + H2O + Phenylpyruvate  (cytosol)
   Genes: WP_007546517.1

Genes: WP_007545675.1, WP_007546592.1, WP_007546517.1, WP_007547654.1, WP_007546615.1, WP_007547817.1, WP_007545625.1, WP_007546939.1, WP_007547090.1, WP_007547566.1, WP_007546060.1, WP_007546418.1, WP_007546730.1, WP_007547326.1, WP_007545552.1, WP_007547675.1